(S)-allantoin degradation in Pseudomonas taeanensis MS-3

Class: Nitrogen metabolism. Proteins placed by automatic annotation (unreviewed entries).

Sub-pathway: (S)-ureidoglycolate from allantoate (aminidohydrolase route)
Step 1 of 1: allantoicase (EC 3.5.3.4). Genes: alc (TMS3_0116275, A0A0A1YK60)
  allantoate + H2O = (S)-ureidoglycolate + urea [RHEA:11016]

Not placed at a step:
Member: ureidoglycolate lyase (EC 4.3.2.3). Genes: allA (TMS3_0116280, A0A0A1YGM6)
  (S)-ureidoglycolate = urea + glyoxylate [RHEA:11304]
